Receptor: AT1G17230
Organism: Arabidopsis thaliana

Ligands in cell-cell communication lists:
NPC2 (Non-specific phospholipase C2): listed by PlantPhoneDB; from STRING